RNA polymerase - Leishmania panamensis
KEGG pathway lpan03020
Organism: Leishmania panamensis (Eukaryotes > Protists > Euglenozoa > Kinetoplasts)
Genes are placed on KEGG's reference pathway by orthology. The organism may not use every step.
Only part of this genome's gene assignments is listed here.
Class: Genetic Information Processing > Transcription

[Genes]
  RPOIILS (LPMP_312440): DNA-directed RNA polymerase II subunit RPB1 [K03006; EC 2.7.7.6]
  LPMP_310160: DNA-directed RNA polymerase II subunit 2, putative [K03010; EC 2.7.7.6]
  LPMP_321360: RNA polymerase-like protein, putative [K03015]
  LPMP_200370: DNA-directed RNA polymerase III largest subunit, putative [K03018; EC 2.7.7.6]
